Organism: Parvibium lacunae. Proteins placed by automatic annotation (unreviewed entries).

Sub-pathway: D-glycero-alpha-D-manno-heptose 7-phosphate and D-glycero-beta-D-manno-heptose 7-phosphate from sedoheptulose 7-phosphate
Step 1 of 1: D-sedoheptulose-7-phosphate isomerase (EC 5.3.1.28). Genes: gmhA (DU000_09745, A0A368L0K4)
  2 D-sedoheptulose 7-phosphate = D-glycero-alpha-D-manno-heptose 7-phosphate + D-glycero-beta-D-manno-heptose 7-phosphate [RHEA:27489]

Pathway: D-glycero-D-manno-heptose 7-phosphate biosynthesis (carbohydrate biosynthesis) in Parvibium lacunae.
